1,6-anhydro-N-acetylmuramate degradation in Oceanimonas doudoroffii

Class: Amino-sugar metabolism. Proteins placed by automatic annotation (unreviewed entries).

Member: anhydro-N-acetylmuramic acid kinase (EC 2.7.1.170). Genes: anmK (B6S08_11300, A0A233RDT2)
  1,6-anhydro-N-acetyl-beta-muramate + ATP + H2O = N-acetyl-D-muramate 6-phosphate + ADP + H(+) [RHEA:24952]
Member: N-acetylmuramic acid 6-phosphate etherase (EC 4.2.1.126). Genes: murQ (B6S08_11305, A0A233RDT9)
  N-acetyl-D-muramate 6-phosphate + H2O = N-acetyl-D-glucosamine 6-phosphate + (R)-lactate [RHEA:26410]
